D-ribose degradation in Streptococcus penaeicida

Class: Carbohydrate metabolism. Proteins placed by automatic annotation (unreviewed entries).

Sub-pathway: D-ribose 5-phosphate from beta-D-ribopyranose
Step 1 of 2: D-ribose pyranase (EC 5.4.99.62). Genes: rbsD (AT575_05540, A0A2N8LBX3)
  beta-D-ribopyranose = beta-D-ribofuranose [RHEA:25432]
Step 2 of 2: ribokinase (EC 2.7.1.15). Genes: rbsK (AT575_05545, A0A2N8LBW7)
  D-ribose + ATP = D-ribose 5-phosphate + ADP + H(+) [RHEA:13697]
